Pathway: Other glycan degradation - Dyadobacter endophyticus
KEGG pathway dend00511
Organism: Dyadobacter endophyticus (Prokaryotes > Bacteria > Bacteroidota > Dyadobacter)
Genes are placed on KEGG's reference pathway by orthology. The organism may not use every step.
Only part of this genome's gene assignments is listed here.
Class: Metabolism > Glycan biosynthesis and metabolism

Genes
ACN9ML_05205: glycosyl hydrolase family 95 catalytic domain-containing protein [K15923; EC 3.2.1.51]
ACN9ML_29995: glycosyl hydrolase family 95 catalytic domain-containing protein [K15923; EC 3.2.1.51]
